Multi-process regulation > Rop-GTPase regulatory system > RopGEF guanine nucleotide exchange factor activities > exchange factor (DHR2)
Aegilops tauschii, MapMan bin assignment (PLAZA 5.0)

Identifier: 27.4.3.2
Parent bin: Multi-process regulation > Rop-GTPase regulatory system > RopGEF guanine nucleotide exchange factor activities

Genes assigned to this bin (1):
- AET0Gv20032400
